# Chloroalkane and chloroalkene degradation - Corynebacterium durum
KEGG pathway cdur00625
Organism: Corynebacterium durum (Prokaryotes > Bacteria > Actinomycetota > Corynebacterium)
The steps and any description are KEGG's general ones. This genome's genes are matched to them by orthology.
Class: Metabolism > Xenobiotics biodegradation and metabolism

## Reactions
trans-3-Chloro-2-propene-1-ol => trans-3-Chloroallyl aldehyde. trans-3-Chloro-2-propene-1-ol + NAD+ <=> trans-3-Chloroallyl aldehyde + NADH + H+ (R05233, EC 1.1.1.1). Catalysed by alcohol dehydrogenase, propanol-preferring: adh2 (CDUR_12290).
cis-3-Chloro-2-propene-1-ol => cis-3-Chloroallyl aldehyde. cis-3-Chloro-2-propene-1-ol + NAD+ <=> cis-3-Chloroallyl aldehyde + NADH + H+ (R05234, EC 1.1.1.1). Catalysed by alcohol dehydrogenase, propanol-preferring: adh2.
